MapMan bin: Protein homeostasis > ubiquitin-proteasome system > ubiquitin-fold protein conjugation > ubiquitin conjugation (ubiquitylation) > ubiquitin-ligase E3 activities > RING-domain E3 ligase activities > RING-H2-class ligase activities
Species: Populus trichocarpa
Database: MapMan bin assignment (PLAZA 5.0)
Identifier: 19.2.2.1.4.3.3
Parent bin: Protein homeostasis > ubiquitin-proteasome system > ubiquitin-fold protein conjugation > ubiquitin conjugation (ubiquitylation) > ubiquitin-ligase E3 activities > RING-domain E3 ligase activities
Child terms with annotated genes: Protein homeostasis > ubiquitin-proteasome system > ubiquitin-fold protein conjugation > ubiquitin conjugation (ubiquitylation) > ubiquitin-ligase E3 activities > RING-domain E3 ligase activities > RING-H2-class ligase activities > ATL-subclass ligase (77); Protein homeostasis > ubiquitin-proteasome system > ubiquitin-fold protein conjugation > ubiquitin conjugation (ubiquitylation) > ubiquitin-ligase E3 activities > RING-domain E3 ligase activities > RING-H2-class ligase activities > BTL-subclass ligase (16); Protein homeostasis > ubiquitin-proteasome system > ubiquitin-fold protein conjugation > ubiquitin conjugation (ubiquitylation) > ubiquitin-ligase E3 activities > RING-domain E3 ligase activities > RING-H2-class ligase activities > CTL-subclass ligase (23); Protein homeostasis > ubiquitin-proteasome system > ubiquitin-fold protein conjugation > ubiquitin conjugation (ubiquitylation) > ubiquitin-ligase E3 activities > RING-domain E3 ligase activities > RING-H2-class ligase activities > ubiquitin protein ligase (BRIZ) (3); Protein homeostasis > ubiquitin-proteasome system > ubiquitin-fold protein conjugation > ubiquitin conjugation (ubiquitylation) > ubiquitin-ligase E3 activities > RING-domain E3 ligase activities > RING-H2-class ligase activities > ubiquitin protein ligase (RIN) (2); Protein homeostasis > ubiquitin-proteasome system > ubiquitin-fold protein conjugation > ubiquitin conjugation (ubiquitylation) > ubiquitin-ligase E3 activities > RING-domain E3 ligase activities > RING-H2-class ligase activities > ubiquitin protein ligase (RFI2) (2); Protein homeostasis > ubiquitin-proteasome system > ubiquitin-fold protein conjugation > ubiquitin conjugation (ubiquitylation) > ubiquitin-ligase E3 activities > RING-domain E3 ligase activities > RING-H2-class ligase activities > ubiquitin protein ligase (RIE1) (9); Protein homeostasis > ubiquitin-proteasome system > ubiquitin-fold protein conjugation > ubiquitin conjugation (ubiquitylation) > ubiquitin-ligase E3 activities > RING-domain E3 ligase activities > RING-H2-class ligase activities > ubiquitin protein ligase (BRH) (4)

Protein homeostasis > ubiquitin-proteasome system > ubiquitin-fold protein conjugation > ubiquitin conjugation (ubiquitylation) > ubiquitin-ligase E3 activities > RING-domain E3 ligase activities > RING-H2-class ligase activities > ATL-subclass ligase (77):
LOC127904394, LOC127905104, LOC127905905, LOC18094154, LOC18094156, LOC18094637, LOC18094663, LOC18096532, LOC18098812, LOC18099134, LOC18101048, LOC18101600, LOC18105116, LOC18105735, LOC18107473, LOC18108097, LOC18108098, LOC18109949, LOC18110343, LOC7453930, LOC7455184, LOC7455234, LOC7456082, LOC7456544, LOC7457365,
LOC7457396, LOC7457503, LOC7457720, LOC7458782, LOC7461256, LOC7461698, LOC7461803, LOC7461958, LOC7464902, LOC7465990, LOC7466783, LOC7469516, LOC7469935, LOC7471530, LOC7471753, LOC7471976, LOC7472441, LOC7473303, LOC7475008, LOC7477186, LOC7477840, LOC7479021, LOC7479035, LOC7479481, LOC7483081,
LOC7483485, LOC7485656, LOC7486081, LOC7486572, LOC7486669, LOC7486896, LOC7486897, LOC7491089, LOC7491600, LOC7491602, LOC7491862, LOC7492023, LOC7492116, LOC7492736, LOC7492776, LOC7493353, LOC7493878, LOC7494034, LOC7494602, LOC7494898, LOC7496654, LOC7496672, LOC7496791, LOC7497588, LOC7497866,
Potri.001G235100, Potri.010G243300

Protein homeostasis > ubiquitin-proteasome system > ubiquitin-fold protein conjugation > ubiquitin conjugation (ubiquitylation) > ubiquitin-ligase E3 activities > RING-domain E3 ligase activities > RING-H2-class ligase activities > BTL-subclass ligase (16):
- LOC7483225 (E3 ubiquitin-protein ligase SIRP1)
- LOC7454037 (E3 ubiquitin-protein ligase RING1)
- LOC18100029 (uncharacterized LOC18100029)
- LOC7454941 (E3 ubiquitin-protein ligase RDUF2)
- LOC127905551 (E3 ubiquitin-protein ligase RING1-like)
- LOC7487968 (probable E3 ubiquitin-protein ligase RHC2A)
- LOC7489682 (E3 ubiquitin-protein ligase SIRP1)
- LOC7458900 (probable E3 ubiquitin-protein ligase RHC1A)
- LOC7456300 (E3 ubiquitin-protein ligase RING1-like)
- LOC7469869 (E3 ubiquitin-protein ligase SIRP1)
- LOC7485690 (E3 ubiquitin-protein ligase RDUF1)
- LOC18105626 (E3 ubiquitin-protein ligase RING1)
- LOC7461340 (E3 ubiquitin-protein ligase SIRP1)
- LOC7495674 (probable E3 ubiquitin-protein ligase RHC1A)
- LOC7468627 (E3 ubiquitin-protein ligase RDUF1)
- LOC7490384 (probable E3 ubiquitin-protein ligase RHC2A)

Protein homeostasis > ubiquitin-proteasome system > ubiquitin-fold protein conjugation > ubiquitin conjugation (ubiquitylation) > ubiquitin-ligase E3 activities > RING-domain E3 ligase activities > RING-H2-class ligase activities > CTL-subclass ligase (23):
- LOC7460566 (E3 ubiquitin-protein ligase BIG BROTHER)
- LOC7475064 (E3 ubiquitin-protein ligase BIG BROTHER)
- LOC7475652 (uncharacterized LOC7475652)
- LOC7465027 (E3 ubiquitin-protein ligase MBR2)
- LOC7456304 (E3 ubiquitin ligase BIG BROTHER-related)
- LOC7490042 (E3 ubiquitin-protein ligase MBR2)
- LOC7482106 (E3 ubiquitin-protein ligase BIG BROTHER)
- LOC7458651 (probable E3 ubiquitin-protein ligase ZFP1)
- LOC7486755 (uncharacterized LOC7486755)
- LOC7457874 (E3 ubiquitin-protein ligase MBR2)
- LOC18100754 (E3 ubiquitin-protein ligase MBR2)
- LOC18107536 (probable E3 ubiquitin-protein ligase RHG1A)
- LOC7489741 (probable E3 ubiquitin-protein ligase HIP1)
- LOC7462870 (probable E3 ubiquitin-protein ligase RHG1A)
- LOC7460967 (E3 ubiquitin ligase BIG BROTHER-related)
- LOC18099076 (E3 ubiquitin ligase BIG BROTHER-related)
- LOC7463788 (probable E3 ubiquitin-protein ligase ZFP1)
- LOC7466450 (E3 ubiquitin ligase BIG BROTHER-related)
- LOC7460204 (E3 ubiquitin-protein ligase BIG BROTHER)
- Potri.007G045500
- LOC7463854 (E3 ubiquitin-protein ligase BIG BROTHER)
- LOC7487574 (probable E3 ubiquitin-protein ligase ZFP1)
- LOC7474022 (E3 ubiquitin-protein ligase BIG BROTHER)

Protein homeostasis > ubiquitin-proteasome system > ubiquitin-fold protein conjugation > ubiquitin conjugation (ubiquitylation) > ubiquitin-ligase E3 activities > RING-domain E3 ligase activities > RING-H2-class ligase activities > ubiquitin protein ligase (BRIZ) (3):
LOC18099159 LOC7459882 LOC7462582

Protein homeostasis > ubiquitin-proteasome system > ubiquitin-fold protein conjugation > ubiquitin conjugation (ubiquitylation) > ubiquitin-ligase E3 activities > RING-domain E3 ligase activities > RING-H2-class ligase activities > ubiquitin protein ligase (RIN) (2):
LOC7457713, LOC7465507

Protein homeostasis > ubiquitin-proteasome system > ubiquitin-fold protein conjugation > ubiquitin conjugation (ubiquitylation) > ubiquitin-ligase E3 activities > RING-domain E3 ligase activities > RING-H2-class ligase activities > ubiquitin protein ligase (RFI2) (2):
LOC18098660, LOC7478939

Protein homeostasis > ubiquitin-proteasome system > ubiquitin-fold protein conjugation > ubiquitin conjugation (ubiquitylation) > ubiquitin-ligase E3 activities > RING-domain E3 ligase activities > RING-H2-class ligase activities > ubiquitin protein ligase (RIE1) (9):
LOC7485130, LOC7457804, LOC7464889, LOC7462961, LOC7483653, LOC7495741, LOC7461748, Potri.010G106300, LOC7465844

Protein homeostasis > ubiquitin-proteasome system > ubiquitin-fold protein conjugation > ubiquitin conjugation (ubiquitylation) > ubiquitin-ligase E3 activities > RING-domain E3 ligase activities > RING-H2-class ligase activities > ubiquitin protein ligase (BRH) (4):
LOC7457353 LOC7479299 LOC7490912 LOC7496987
